# Pyrimidine metabolism - Acidithiobacillus ferrooxidans ATCC 53993
KEGG pathway afe00240
Organism: Acidithiobacillus ferrooxidans ATCC 53993 (Prokaryotes > Bacteria > other Pseudomonadota > Acidithiobacillus)
The steps and any description are KEGG's general ones. This genome's genes are matched to them by orthology.
Class: Metabolism > Nucleotide metabolism

Pyrimidine deoxyribonucleotide biosynthesis, UDP => dTTP (module M00938, complete in this genome)
1) UDP => dUDP. dUDP + Thioredoxin disulfide + H2O <=> Thioredoxin + UDP (R02018, EC 1.17.4.1). Catalysed by ribonucleoside-diphosphate reductase alpha chain: Lferr_2264; ribonucleoside-diphosphate reductase beta chain: Lferr_2265.
2) dUDP <=> dUTP. ATP + dUDP <=> ADP + dUTP (R02331, EC 2.7.4.6). Catalysed by nucleoside-diphosphate kinase: Lferr_1601.
3) dUTP => dUMP. dUTP + H2O <=> dUMP + Diphosphate (R02100, EC 3.6.1.23). Catalysed by dUTP diphosphatase: Lferr_0526.
4) dUMP => dTMP. 5,10-Methylenetetrahydrofolate + dUMP + NADPH + H+ <=> Tetrahydrofolate + dTMP + NADP+ (R06613, EC 2.1.1.148). Catalysed by thymidylate synthase (FAD): Lferr_0880.
5) dTMP => dTDP. ATP + dTMP <=> ADP + dTDP (R02094, EC 2.7.4.9). Catalysed by dTMP kinase: Lferr_1588.
6) dTDP <=> dTTP. ATP + dTDP <=> ADP + dTTP (R02093, EC 2.7.4.6). Catalysed by nucleoside-diphosphate kinase: Lferr_1601.

Pyrimidine ribonucleotide biosynthesis, UMP => UDP/UTP,CDP/CTP (module M00052, complete in this genome)
1) UMP <=> UDP. ATP + UMP <=> ADP + UDP (R00158, EC 2.7.4.22). Catalysed by uridylate kinase: Lferr_1162.
2) UDP <=> UTP. ATP + UDP <=> ADP + UTP (R00156, EC 2.7.4.6). Catalysed by nucleoside-diphosphate kinase: Lferr_1601.
3) UTP => CTP. ATP + UTP + Ammonia <=> ADP + Orthophosphate + CTP (R00571, EC 6.3.4.2). Catalysed by CTP synthase: Lferr_0973. Alternatively: ATP + UTP + L-Glutamine + H2O <=> ADP + Orthophosphate + CTP + L-Glutamate (R00573, EC 6.3.4.2). Catalysed by CTP synthase: Lferr_0973.
4) CTP <=> CDP. ATP + CDP <=> ADP + CTP (R00570, EC 2.7.4.6). Catalysed by nucleoside-diphosphate kinase: Lferr_1601.

Deoxyribonucleotide biosynthesis, ADP/GDP/CDP/UDP => dATP/dGTP/dCTP/dUTP (module M00053, complete in this genome)
1) ADP => dADP. dADP + Thioredoxin disulfide + H2O <=> Thioredoxin + ADP (R02017, EC 1.17.4.1). Catalysed by ribonucleoside-diphosphate reductase alpha chain: Lferr_2264; ribonucleoside-diphosphate reductase beta chain: Lferr_2265.
2) dADP => dATP. ATP + dADP <=> ADP + dATP (R01137, EC 2.7.4.6). Catalysed by nucleoside-diphosphate kinase: Lferr_1601.
3) New starting compound: GDP => dGDP. dGDP + Thioredoxin disulfide + H2O <=> GDP + Thioredoxin (R02019, EC 1.17.4.1). Catalysed by ribonucleoside-diphosphate reductase alpha chain: Lferr_2264; ribonucleoside-diphosphate reductase beta chain: Lferr_2265.
4) dGDP => dGTP. ATP + dGDP <=> ADP + dGTP (R01857, EC 2.7.4.6). Catalysed by nucleoside-diphosphate kinase: Lferr_1601.
5) New starting compound: CDP => dCDP. dCDP + Thioredoxin disulfide + H2O <=> Thioredoxin + CDP (R02024, EC 1.17.4.1). Catalysed by ribonucleoside-diphosphate reductase alpha chain: Lferr_2264; ribonucleoside-diphosphate reductase beta chain: Lferr_2265.
6) dCDP <=> dCTP. ATP + dCDP <=> ADP + dCTP (R02326, EC 2.7.4.6). Catalysed by nucleoside-diphosphate kinase: Lferr_1601.
7) New starting compound: UDP => dUDP. Reaction R02018 (Lferr_2264, Lferr_2265), as in step 1 of module M00938.
8) dUDP <=> dUTP. Reaction R02331 (Lferr_1601), as in step 2 of module M00938.

De novo pyrimidine biosynthesis, glutamine (+ PRPP) => UMP (module M00051, partly present)
1) L-Glutamine => Carbamoyl phosphate. 2 ATP + L-Glutamine + HCO3- + H2O <=> 2 ADP + Orthophosphate + L-Glutamate + Carbamoyl phosphate (R00575, EC 6.3.5.5). Catalysed by carbamoyl-phosphate synthase large subunit: Lferr_0789; carbamoyl-phosphate synthase small subunit: Lferr_0790.
2) Carbamoyl phosphate => N-Carbamoyl-L-aspartate. Carbamoyl phosphate + L-Aspartate <=> Orthophosphate + N-Carbamoyl-L-aspartate (R01397, EC 2.1.3.2). Catalysed by aspartate carbamoyltransferase catalytic subunit: Lferr_2666.
3) N-Carbamoyl-L-aspartate <=> (S)-Dihydroorotate. (S)-Dihydroorotate + H2O <=> N-Carbamoyl-L-aspartate (R01993, EC 3.5.2.3). Catalysed by dihydroorotase: Lferr_1180, Lferr_1369, Lferr_2665.
4) (S)-Dihydroorotate <=> Orotate. (S)-Dihydroorotate + Quinone <=> Orotate + Hydroquinone (R01868, EC 1.3.5.2). Catalysed by dihydroorotate dehydrogenase: Lferr_1911.
5) Orotate + 5-Phospho-alpha-D-ribose 1-diphosphate <=> Orotidine 5'-phosphate. Orotidine 5'-phosphate + Diphosphate <=> Orotate + 5-Phospho-alpha-D-ribose 1-diphosphate (R01870, EC 2.4.2.10). Catalysed by orotate phosphoribosyltransferase: Lferr_1029.
6) Orotidine 5'-phosphate => UMP. Orotidine 5'-phosphate <=> UMP + CO2 (R00965, EC 4.1.1.23). Catalysed by orotidine-5'-phosphate decarboxylase: Lferr_1028.

Further reactions
Uracil => UMP. UMP + Diphosphate <=> Uracil + 5-Phospho-alpha-D-ribose 1-diphosphate (R00966, EC 2.4.2.9). Catalysed by pyrimidine operon attenuation protein / uracil phosphoribosyltransferase: Lferr_2667.
UMP => Uridine. UMP + H2O <=> Uridine + Orthophosphate (R00963, EC 3.1.3.5). Catalysed by 5'/3'-nucleotidase: Lferr_0628.
Uridine <=> Uracil. Uridine + Orthophosphate <=> Uracil + alpha-D-Ribose 1-phosphate (R01876, EC 2.4.2.2). Catalysed by purine/pyrimidine-nucleoside phosphorylase: Lferr_0567.
dUMP => dUDP. ATP + dUMP <=> ADP + dUDP (R02098, EC 2.7.4.9). Catalysed by dTMP kinase: Lferr_1588.
dUMP => Deoxyuridine. dUMP + H2O <=> Deoxyuridine + Orthophosphate (R02102, EC 3.1.3.5). Catalysed by 5'/3'-nucleotidase: Lferr_0628.
dTMP => Thymidine. dTMP + H2O <=> Thymidine + Orthophosphate (R01569, EC 3.1.3.5). Catalysed by 5'/3'-nucleotidase: Lferr_0628.
Thymidine <=> Thymine + 2-Deoxy-D-ribose 1-phosphate. Thymidine + Orthophosphate <=> Thymine + 2-Deoxy-D-ribose 1-phosphate (R01570, EC 2.4.2.2). Catalysed by purine/pyrimidine-nucleoside phosphorylase: Lferr_0567.
dTTP => dTMP. dTTP + H2O <=> dTMP + Diphosphate (R11323, EC 3.6.1.-). Catalysed by nucleoside triphosphate pyrophosphatase: Lferr_2566.
UTP => UMP. UTP + H2O <=> UMP + Diphosphate (R00662, EC 3.6.1.-). Catalysed by nucleoside triphosphate pyrophosphatase: Lferr_2566.
UTP => dUTP. UTP + Formate <=> dUTP + CO2 + H2O (R11635, EC 1.1.98.6). Catalysed by ribonucleoside-triphosphate reductase (formate): Lferr_2340.
CTP => CMP. CTP + H2O <=> CMP + Diphosphate (R00515, EC 3.6.1.-). Catalysed by nucleoside triphosphate pyrophosphatase: Lferr_2566.
Cytosine <=> Cytidine. Cytidine + Orthophosphate <=> Cytosine + alpha-D-Ribose 1-phosphate (R02296, EC 2.4.2.2). Catalysed by purine/pyrimidine-nucleoside phosphorylase: Lferr_0567.
CMP => Cytidine. CMP + H2O <=> Cytidine + Orthophosphate (R00511, EC 3.1.3.5). Catalysed by 5'/3'-nucleotidase: Lferr_0628.
CMP <=> CDP. ATP + CMP <=> ADP + CDP (R00512, EC 2.7.4.25). Catalysed by CMP/dCMP kinase: Lferr_1024.
dCMP => Deoxycytidine. dCMP + H2O <=> Deoxycytidine + Orthophosphate (R01664, EC 3.1.3.5). Catalysed by 5'/3'-nucleotidase: Lferr_0628.
dCMP <=> dCDP. ATP + dCMP <=> ADP + dCDP (R01665, EC 2.7.4.25). Catalysed by CMP/dCMP kinase: Lferr_1024.
2'-Deoxy-5-hydroxymethylcytidine-5'-diphosphate => 2'-Deoxy-5-hydroxymethylcytidine-5'-triphosphate. 2'-Deoxy-5-hydroxymethylcytidine-5'-diphosphate + ATP <=> 2'-Deoxy-5-hydroxymethylcytidine-5'-triphosphate + ADP (R00139, EC 2.7.4.6). Catalysed by nucleoside-diphosphate kinase: Lferr_1601.
dCTP => dUTP. dCTP + H2O <=> dUTP + Ammonia (R02325, EC 3.5.4.13). Catalysed by dCTP deaminase: Lferr_2286.
CTP => dCTP. CTP + Formate <=> dCTP + CO2 + H2O (R11636, EC 1.1.98.6). Catalysed by ribonucleoside-triphosphate reductase (formate): Lferr_2340.
2',3'-Cyclic UMP => 3'-UMP. 2',3'-Cyclic UMP + H2O <=> 3'-UMP (R03538, EC 3.1.4.16). Catalysed by 2',3'-cyclic-nucleotide 2'-phosphodiesterase: Lferr_1798.
3'-UMP => Uridine. 3'-UMP + H2O <=> Uridine + Orthophosphate (R01877, EC 3.1.3.6). Catalysed by 5'/3'-nucleotidase: Lferr_0628.
2',3'-Cyclic CMP => 3'-CMP. 2',3'-Cyclic CMP + H2O <=> 3'-CMP (R03929, EC 3.1.4.16). Catalysed by 2',3'-cyclic-nucleotide 2'-phosphodiesterase: Lferr_1798.
3'-CMP => Cytidine. 3'-CMP + H2O <=> Cytidine + Orthophosphate (R02370, EC 3.1.3.6). Catalysed by 5'/3'-nucleotidase: Lferr_0628.

Modules complete in this genome
Pyrimidine ribonucleotide biosynthesis, UMP => UDP/UTP,CDP/CTP (M00052)
Deoxyribonucleotide biosynthesis, ADP/GDP/CDP/UDP => dATP/dGTP/dCTP/dUTP (M00053)
Pyrimidine deoxyribonucleotide biosynthesis, UDP => dTTP (M00938)
